Pathway: Glycerolipid metabolism - Methylobacterium tardum
KEGG pathway mtad00561
Organism: Methylobacterium tardum (Prokaryotes > Bacteria > Alphaproteobacteria > Methylobacterium)
Genes are placed on KEGG's reference pathway by orthology. The organism may not use every step.
Class: Metabolism > Lipid metabolism

Reactions:
* 1-Acyl-sn-glycerol 3-phosphate => Phosphatidate. Phosphatidate + CoA <=> 1-Acyl-sn-glycerol 3-phosphate + Acyl-CoA (R02241, EC 2.3.1.51). Catalysed by 1-acyl-sn-glycerol-3-phosphate acyltransferase: M6G65_01700, M6G65_22440.
* Glycerol => sn-Glycerol 3-phosphate. ATP + Glycerol <=> ADP + sn-Glycerol 3-phosphate (R00847, EC 2.7.1.30). Catalysed by glycerol kinase: glpK (M6G65_11865).
* Acyl phosphate + sn-Glycerol 3-phosphate => 1-Acyl-sn-glycerol 3-phosphate. Acyl phosphate + sn-Glycerol 3-phosphate <=> 1-Acyl-sn-glycerol 3-phosphate + Orthophosphate (R12241, EC 2.3.1.275). Catalysed by acyl phosphate:glycerol-3-phosphate acyltransferase: plsY (M6G65_13955).
* 1,2-Diacyl-sn-glycerol => Phosphatidate. ATP + 1,2-Diacyl-sn-glycerol <=> ADP + Phosphatidate (R02240, EC 2.7.1.107). Catalysed by diacylglycerol kinase (ATP): M6G65_13070.
* 1,2-Diacyl-sn-glycerol => 1,2-Diacyl-3-alpha-D-glucosyl-sn-glycerol. UDP-glucose + 1,2-Diacyl-sn-glycerol <=> UDP + 1,2-Diacyl-3-alpha-D-glucosyl-sn-glycerol (R10850, EC 2.4.1.337). Catalysed by 1,2-diacylglycerol 3-alpha-glucosyltransferase/glucuronosyltransferase: M6G65_20465.
* Glycerone => Glycerone phosphate. ATP + Glycerone <=> ADP + Glycerone phosphate (R01011, EC 2.7.1.29). Catalysed by glycerone kinase: M6G65_16985.
* D-Glycerate => 2-Phospho-D-glycerate. D-Glycerate + ATP <=> 2-Phospho-D-glycerate + ADP (R08572, EC 2.7.1.165). Catalysed by glycerate 2-kinase: M6G65_00675.

Other genes on the map:
* M6G65_27920: ceramide glucosyltransferase [K29114; EC 2.4.1.-]
